Organism: Aeromicrobium fastidiosum. Proteins placed by automatic annotation (unreviewed entries).

Sub-pathway: GDP-L-fucose from GDP-alpha-D-mannose
Step 2 of 2: GDP-L-fucose synthase (EC 1.1.1.271). Genes: fcl (ESP62_005760, A0A641ARD7)
  GDP-beta-L-fucose + NADP(+) = GDP-4-dehydro-alpha-D-rhamnose + NADPH + H(+) [RHEA:18885]

Pathway: GDP-L-fucose biosynthesis via de novo pathway (nucleotide-sugar biosynthesis) in Aeromicrobium fastidiosum.
